Organism: Chenopodium quinoa
Source: MapMan bin assignment (PLAZA 5.0)

Genes assigned to this bin (3):
- LOC110682061 (small nuclear ribonucleoprotein E-like)
- AUR62017953
- AUR62038785

MapMan bin: RNA processing > pre-mRNA splicing > U1/U2/U4/U5-associated Sm accessory ribonucleoprotein complex > component Sm-E
Identifier: 16.2.2.5
Parent bin: RNA processing > pre-mRNA splicing > U1/U2/U4/U5-associated Sm accessory ribonucleoprotein complex
